Bipolaris sorokiniana Step 82 post secure gene annotations (JorgeAEP/JorgeEspejel_MasterThesis): Diterpenoid biosynthesis
Organism: Bipolaris sorokiniana
13 reactions and 11 genes.

1. geranylgeranyl-diphosphate hydratase (copal-8-ol-diphosphate-forming); (R09967), EC 4.2.1.133
   Copal-8-ol diphosphate <-> H2O + Geranylgeranyl diphosphate  (cytosol)
   Genes: COCSADRAFT_90707 or COCSADRAFT_144700 or COCSADRAFT_81362 or COCSADRAFT_241315
   Note: Included by getKEGGModelForOrganism (using HMMs)

2. ent-copalyl-diphosphate lyase (R02068), EC 5.5.1.13
   Geranylgeranyl diphosphate <-> ent-Copalyl diphosphate  (cytosol)
   Genes: COCSADRAFT_104215
   Note: Included by getKEGGModelForOrganism (using HMMs)

3. ent-copalyl-diphosphate diphosphate-lyase (R05092), EC 4.2.3.19
   ent-Copalyl diphosphate <-> Diphosphate + ent-Kaurene  (cytosol)
   Genes: COCSADRAFT_104215
   Note: Included by getKEGGModelForOrganism (using HMMs)

4. ent-kaur-16-ene,[reduced NADPH---hemoprotein reductase]:oxygen oxidoreductase (hydroxylating) (R06291), EC 1.14.14.86
   Oxygen + [Reduced NADPH---hemoprotein reductase] + ent-Kaurene <-> H2O + [Oxidized NADPH---hemoprotein reductase] + Kaur-16-en-18-ol  (cytosol)
   Genes: COCSADRAFT_144700 or COCSADRAFT_185928
   Note: Included by getKEGGModelForOrganism (using HMMs)

5. ent-kaur-16-ene,[reduced NADPH---hemoprotein reductase]:oxygen oxidoreductase (hydroxylating) (R06292), EC 1.14.14.86
   Oxygen + [Reduced NADPH---hemoprotein reductase] + Kaur-16-en-18-ol <-> 2 H2O + [Oxidized NADPH---hemoprotein reductase] + Kaur-16-en-18-al  (cytosol)
   Genes: COCSADRAFT_144700 or COCSADRAFT_185928
   Note: Included by getKEGGModelForOrganism (using HMMs)

6. ent-kaur-16-ene,[reduced NADPH---hemoprotein reductase]:oxygen oxidoreductase (hydroxylating) (R06293), EC 1.14.14.86
   Oxygen + [Reduced NADPH---hemoprotein reductase] + Kaur-16-en-18-al <-> H2O + [Oxidized NADPH---hemoprotein reductase] + Kaur-16-en-18-oic acid  (cytosol)
   Genes: COCSADRAFT_144700 or COCSADRAFT_185928
   Note: Included by getKEGGModelForOrganism (using HMMs)

7. ent-kaur-16-en-19-oate,[reduced NADPH---hemoprotein reductase]:oxygen oxidoreductase (hydroxylating) (R06294), EC 1.14.14.107
   Oxygen + [Reduced NADPH---hemoprotein reductase] + Kaur-16-en-18-oic acid <-> H2O + [Oxidized NADPH---hemoprotein reductase] + ent-7alpha-Hydroxykaur-16-en-19-oic acid  (cytosol)
   Genes: COCSADRAFT_37040 or COCSADRAFT_197868 or COCSADRAFT_203401 or COCSADRAFT_129010
   Note: Included by getKEGGModelForOrganism (using HMMs)

8. ent-kaur-16-en-19-oate,[reduced NADPH---hemoprotein reductase]:oxygen oxidoreductase (hydroxylating) (R06296), EC 1.14.14.107
   Oxygen + [Reduced NADPH---hemoprotein reductase] + ent-7alpha-Hydroxykaur-16-en-19-oic acid <-> H2O + [Oxidized NADPH---hemoprotein reductase] + 6beta,7beta-Dihydroxykaurenoic acid  (cytosol)
   Genes: COCSADRAFT_37040
   Note: Included by getKEGGModelForOrganism (using HMMs)

9. (+)-copalyl-diphosphate lyase (decyclizing) (R06298), EC 5.5.1.12
   Geranylgeranyl diphosphate <-> Copalyl diphosphate  (cytosol)
   Genes: COCSADRAFT_90707 or COCSADRAFT_144700 or COCSADRAFT_81362 or COCSADRAFT_241315
   Note: Included by getKEGGModelForOrganism (using HMMs)

10. (+)-copalyl-diphosphate diphosphate-lyase (pimaradiene-forming) (R06299), EC 4.2.3.147
   Copalyl diphosphate <-> Diphosphate + Pimaradiene  (cytosol)
   Genes: COCSADRAFT_90707 or COCSADRAFT_144700 or COCSADRAFT_81362 or COCSADRAFT_241315
   Note: Included by getKEGGModelForOrganism (using HMMs)

11. (+)-copalyl-diphosphate diphosphate-lyase (phyllocladan-16alpha-ol-forming) (R09686), EC 4.2.3.45
   H2O + Copalyl diphosphate <-> Diphosphate + Phyllocladan-16alpha-ol  (cytosol)
   Genes: COCSADRAFT_90707 or COCSADRAFT_144700 or COCSADRAFT_81362 or COCSADRAFT_241315
   Note: Included by getKEGGModelForOrganism (using HMMs)

12. L-phenylalanine 2,3-aminomutase [(R)-3-amino-3-phenylpropanoate forming] (R10286), EC 5.4.3.10
   L-Phenylalanine <-> L-beta-Phenylalanine  (cytosol)
   Genes: COCSADRAFT_37040
   Note: Included by getKEGGModelForOrganism (using HMMs)

13. (3R)-beta-phenylalanine:CoA ligase (AMP-forming) (R13496), EC 6.2.1.78
   ATP + CoA + L-beta-Phenylalanine <-> Diphosphate + AMP + beta-Phenylalanoyl-CoA  (cytosol)
   Genes: COCSADRAFT_353396
   Note: Included by getKEGGModelForOrganism (using HMMs)